Multi-process regulation > phosphatidylinositol and inositol phosphate system > degradation > SAC phosphoinositide phosphatase activities > SAC-group-II  phosphoinositide 3-/4-phosphatase
Saccharum spontaneum, MapMan bin assignment (PLAZA 5.0)

Identifier: 27.5.2.7.2
Parent bin: Multi-process regulation > phosphatidylinositol and inositol phosphate system > degradation > SAC phosphoinositide phosphatase activities

Genes assigned to this bin (5):
- Sspon.01G0037820-2C
- Sspon.01G0037820-3D
- Sspon.04G0010330-1A
- Sspon.04G0010330-2B
- Sspon.04G0010330-3D
